Pathway: NF-kappa B signaling pathway - Gracilinanus agilis (agile gracile opossum)
KEGG pathway gas04064
Organism: Gracilinanus agilis (agile gracile opossum) (Eukaryotes > Animals > Mammals > Didelphimorphia)
Derived from the reference map by orthology, which does not show that the pathway is active here.
Class: Environmental Information Processing > Signal transduction

Nuclear factor-kappa B (NF-kappa B) is the generic name of a family of transcription factors that function as dimers and regulate genes involved in immunity, inflammation and cell survival. There are several pathways leading to NF-kappa B-activation. The canonical pathway is induced by tumour necrosis factor-alpha (TNF-alpha), interleukin-1 (IL-1) or byproducts of bacterial and viral infections. This pathway relies on IKK- mediated IkappaB-alpha phosphorylation on Ser32 and 36, leading to its degradation, which allows the p50/p65 NF-kappa B dimer to enter the nucleus and activate gene transcription. Atypical pathways are IKK-independent and rely on phosphorylation of IkappaB-alpha on Tyr42 or on Ser residues in IkappaB-alpha PEST domain. The non-canonical pathway is triggered by particular members of the TNFR superfamily, such as lymphotoxin-beta (LT-beta) or BAFF. It involves NIK and IKK-alpha-mediated p100 phosphorylation and processing to p52, resulting in nuclear translocation of p52/RelB heterodimers.

## Interactions and regulation (reference wiring, genes placed by orthology)
123232290 [ZAP70] activates LAT by phosphorylation.
LAT activates PLCG1.
PRKCQ activates CARD10/CARD11/CARD14 by phosphorylation.
IL1B activates IL1R1.
IL1R1 activates the complex of IRAK1/IRAK4 + 123254147 [MYD88] + TRAF6.
The complex of IRAK1/IRAK4 + 123254147 [MYD88] + TRAF6 activates the complex of TAB1/TAB2/TAB3 + MAP3K7.
SYK activates BTK by phosphorylation.
The complex of BTK + BLNK activates PLCG2.
PRKCB activates CARD10/CARD11/CARD14 by phosphorylation.
TNF activates TNFRSF1A.
TNFRSF1A activates the complex of TRAF2/TRAF5 + RIPK1 + TRADD.
The complex of TRAF2/TRAF5 + RIPK1 + TRADD activates the complex of TAB1/TAB2/TAB3 + MAP3K7.
EDA activates EDAR.
EDAR binds EDARADD.
EDARADD binds TRAF6.
TRAF6 activates the complex of TAB1/TAB2/TAB3 + MAP3K7.
EDA activates EDA2R.
EDA2R binds the complex of TRAF3 + TRAF6.
The complex of TRAF3 + TRAF6 activates the complex of TAB1/TAB2/TAB3 + MAP3K7.
123238988 [BIRC2_3]/123240870 [BIRC2_3] ubiquitinates RIPK1.
CYLD inhibits TRAF6.
MAP3K7 activates IKBKB by phosphorylation.
IKBKB phosphorylates NFKBIA.
NFKBIA dissociates from the complex of NFKB1 + RELA.
The complex of NFKB1 + RELA induces expression of 123238988 [BIRC2_3]/123240870 [BIRC2_3], XIAP, BCL2L1, BCL2, GADD45B/GADD45G/GADD45A, TRAF1/TRAF2, BCL2A1, NFKB2, 123252152 [IL8], IL1B, TNF, TNFAIP3, NFKBIA, PTGS2, 123243764 [CCL4] group (123243764 [CCL4], 123247321 [CCL4], 123247322 [CCL4], 123247324 [CCL4], 123247326 [CCL4], 123247327 [CCL4], 123247329 [CCL4], 123247517 [CCL4]) and 123251660 [CXCL1_2_3].
NFKB1 induces expression of CFLAR.
CD14 activates TLR4.
TLR4 activates the complex of TIRAP + 123254147 [MYD88] and the complex of TICAM2 + TICAM1.
The complex of TICAM2 + TICAM1 activates the complex of RIPK1 + TRAF6.
The complex of RIPK1 + TRAF6 activates the complex of TAB1/TAB2/TAB3 + MAP3K7.
The complex of TIRAP + 123254147 [MYD88] activates the complex of IRAK1/IRAK4 + TRAF6.
The complex of IRAK1/IRAK4 + TRAF6 activates the complex of TAB1/TAB2/TAB3 + MAP3K7.
TRAF2/TRAF6 activates the complex of TAB1/TAB2/TAB3 + MAP3K7.
PPP1R13L inhibits RELA.
CD40LG activates CD40.
CD40 binds TRAF6 and the complex of TRAF2 + TRAF3.
The complex of TRAF2 + TRAF3 activates MAP3K14.
MAP3K14 activates CHUK by phosphorylation.
CHUK activates NFKB2 by phosphorylation.
123238988 [BIRC2_3]/123240870 [BIRC2_3] ubiquitinates TRAF3.
CSNK2A2/CSNK2A1/CSNK2B phosphorylates NFKBIA.
NFKBIA dissociates from the complex of NFKB1 + RELA.
The complex of NFKB1 + RELA induces expression of BCL2L1 and BCL2A1.
NFKBIA dissociates from the complex of NFKB1 + RELA.
The complex of NFKB1 + RELA induces expression of PLAU and BCL2L1.
TNFSF11 activates TNFRSF11A.
TNFRSF11A binds the complex of TRAF6 + TRAF2.
The complex of TRAF6 + TRAF2 activates MAP3K14 and the complex of TAB1/TAB2/TAB3 + MAP3K7.
The complex of LTA + LTB activates LTBR.
LTBR binds the complex of TRAF2 + TRAF5 and the complex of TRAF2 + TRAF3.
The complex of TRAF2 + TRAF5 activates MAP3K14.
MAP3K14 activates the complex of TAB1/TAB2/TAB3 + MAP3K7.
The complex of TRAF2 + TRAF3 activates MAP3K14.
TNFSF14 activates LTBR.
EDA2R binds the complex of TRAF3 + TRAF6.
The complex of TRAF3 + TRAF6 activates MAP3K14.
The complex of TRAF2 + TRAF3 activates MAP3K14 and BTK.
BTK activates the complex of IKBKG + CHUK + IKBKB.
The complex of RELB + NFKB2 induces expression of 123247237 [CCL13], CCL19, CCL21, CXCL12 and TNFSF13B.

## Genes
LAT (123230879): LOW QUALITY PROTEIN: linker for activation of T-cells family member 1 [K07362]
UBE2I (123230920): SUMO-conjugating enzyme UBC9 [K10577]
CCL19 (123231052): C-C motif chemokine 19 [K05512]
CCL21 (123231053): C-C motif chemokine 21 [K16062]
PRKCB (123231861): protein kinase C beta type isoform X1 [K19662; EC 2.7.11.13]
TNFSF14 (123232110): tumor necrosis factor ligand superfamily member 14 isoform X1 [K05477]
TICAM1 (123232131): TIR domain-containing adapter molecule 1 [K05842]
GADD45B (123232226): growth arrest and DNA damage-inducible protein GADD45 beta [K04402]
123232290: tyrosine-protein kinase ZAP-70 [K07360; EC 2.7.10.2]
CXCL12 (123232986): stromal cell-derived factor 1 [K10031]
TRADD (123233277): tumor necrosis factor receptor type 1-associated DEATH domain protein [K03171]
IKBKB (123233417): inhibitor of nuclear factor kappa-B kinase subunit beta [K07209; EC 2.7.11.10]
CD40 (123233644): tumor necrosis factor receptor superfamily member 5 [K03160]
CYLD (123233661): ubiquitin carboxyl-terminal hydrolase CYLD [K08601; EC 3.4.19.12]
TRAF3 (123233879): TNF receptor-associated factor 3 [K03174]
BLNK (123234289): B-cell linker protein [K07371]
IL1B (123234542): interleukin-1 beta [K04519]
TRAF1 (123235384): TNF receptor-associated factor 1 [K03172]
TLR4 (123235393): toll-like receptor 4 [K10160]
TICAM2 (123235630): TIR domain-containing adapter molecule 2 [K05409]
NFKBIA (123235754): NF-kappa-B inhibitor alpha [K04734]
NFKB2 (123236247): nuclear factor NF-kappa-B p100 subunit [K04469]
PLAU (123236414): urokinase-type plasminogen activator isoform X1 [K01348; EC 3.4.21.73]
CHUK (123236476): inhibitor of nuclear factor kappa-B kinase subunit alpha [K04467; EC 2.7.11.10]
CSNK2A2 (123236712): casein kinase II subunit alpha' [K03097; EC 2.7.11.1]
PLCG2 (123237042): 1-phosphatidylinositol 4,5-bisphosphate phosphodiesterase gamma-2 [K05859; EC 3.1.4.11]
TRAF2 (123237194): TNF receptor-associated factor 2 isoform X1 [K03173; EC 2.3.2.27]
CSNK2A1 (123237390): casein kinase II subunit alpha isoform X1 [K03097; EC 2.7.11.1]
BCL2L1 (123237395): bcl-2-like protein 1 isoform X1 [K04570]
123237403: lipopolysaccharide-binding protein-like [K05399]
PLCG1 (123237416): 1-phosphatidylinositol 4,5-bisphosphate phosphodiesterase gamma-1 isoform X1 [K01116; EC 3.1.4.11]
CD14 (123237555): monocyte differentiation antigen CD14 [K04391]
BCL2A1 (123238111): bcl-2-related protein A1 [K02162]
BCL2 (123238254): apoptosis regulator Bcl-2 [K02161]
LY96 (123238592): lymphocyte antigen 96 isoform X1 [K05400]
LYN (123238979): tyrosine-protein kinase Lyn [K05854; EC 2.7.10.2]
123238988: baculoviral IAP repeat-containing protein 2/3 [K16060]
TNFSF13B (123239856): tumor necrosis factor ligand superfamily member 13B [K05476]
TNFSF11 (123240037): tumor necrosis factor ligand superfamily member 11 [K05473]
RIPK1 (123240537): receptor-interacting serine/threonine-protein kinase 1 [K02861; EC 2.7.11.1]
TIRAP (123240638): toll-interleukin 1 receptor (TIR) domain-containing adaptor protein [K05403]
123240870: baculoviral IAP repeat-containing protein 2/3 [K16060]
ATM (123241475): serine-protein kinase ATM isoform X1 [K04728; EC 2.7.11.1]
IL1R1 (123241763): interleukin-1 receptor type 1 [K04386]
EDAR (123241777): tumor necrosis factor receptor superfamily member EDAR [K05162]
TAB3 (123242420): TGF-beta-activated kinase 1 and MAP3K7-binding protein 3 [K12793]
CFLAR (123242696): CASP8 and FADD-like apoptosis regulator [K04724]
RELB (123242957): transcription factor RelB isoform X1 [K09253]
PPP1R13L (123242961): relA-associated inhibitor [K27356]
PIAS4 (123243024): E3 SUMO-protein ligase PIAS4 [K16065; EC 2.3.2.27]
LCK (123243232): tyrosine-protein kinase Lck isoform X1 [K05856; EC 2.7.10.2]
TAB2 (123243627): TGF-beta-activated kinase 1 and MAP3K7-binding protein 2 [K04404]
MAP3K14 (123243674): mitogen-activated protein kinase kinase kinase 14 [K04466; EC 2.7.11.25]
123243764: C-C motif chemokine 4 homolog [K12964]
PARP1 (123244130): poly [ADP-ribose] polymerase 1 isoform X1 [K24070; EC 2.4.2.30]
123244298: E3 ubiquitin/ISG15 ligase TRIM25-like [K10652; EC 2.3.2.27]
TRIM25 (123244361): E3 ubiquitin/ISG15 ligase TRIM25 isoform X1 [K10652; EC 2.3.2.27]
PTGS2 (123244793): prostaglandin G/H synthase 2 [K11987; EC 1.14.99.1]
LTB (123245099): lymphotoxin-beta [K03157]
TNF (123245100): tumor necrosis factor [K03156]
CSNK2B (123245101): casein kinase II subunit beta [K03115]
LTA (123245102): lymphotoxin-alpha [K05468]
BCL10 (123245455): B-cell lymphoma/leukemia 10 isoform X1 [K07368]
TNFAIP3 (123245639): tumor necrosis factor alpha-induced protein 3 [K11859; EC 3.4.19.12]
CARD14 (123246244): caspase recruitment domain-containing protein 14 [K20913]
EDARADD (123247180): LOW QUALITY PROTEIN: ectodysplasin-A receptor-associated adapter protein [K23324]
123247237: C-C motif chemokine 13-like [K16595]
123247321: C-C motif chemokine 4-like [K12964]
123247322: C-C motif chemokine 4-like isoform X1 [K12964]
123247324: C-C motif chemokine 4-like isoform X1 [K12964]
123247326: C-C motif chemokine 4-like isoform X1 [K12964]
123247327: C-C motif chemokine 4-like [K12964]
123247329: C-C motif chemokine 4 homolog [K12964]
123247517: C-C motif chemokine 3-like [K12964]
MAP3K7 (123247552): mitogen-activated protein kinase kinase kinase 7 isoform X1 [K04427; EC 2.7.11.25]
TRAF5 (123247914): LOW QUALITY PROTEIN: TNF receptor-associated factor 5 [K09849]
IRAK4 (123248659): interleukin-1 receptor-associated kinase 4 [K04733; EC 2.7.11.1]
PRKCQ (123249350): protein kinase C theta type isoform X1 [K18052; EC 2.7.11.13]
ERC1 (123249366): ELKS/Rab6-interacting/CAST family member 1 isoform X1 [K16072]
TAB1 (123249564): TGF-beta-activated kinase 1 and MAP3K7-binding protein 1 isoform X1 [K04403]
CARD11 (123249681): caspase recruitment domain-containing protein 11 [K07367]
CARD10 (123250472): caspase recruitment domain-containing protein 10 [K20912]
TNFRSF1A (123250637): tumor necrosis factor receptor superfamily member 1A [K03158]
LTBR (123250690): tumor necrosis factor receptor superfamily member 3 [K03159]
SYK (123251014): tyrosine-protein kinase SYK [K05855; EC 2.7.10.2]
GADD45G (123251065): growth arrest and DNA damage-inducible protein GADD45 gamma [K04402]
RELA (123251290): transcription factor p65 isoform X1 [K04735]
TRAF6 (123251329): TNF receptor-associated factor 6 [K03175; EC 2.3.2.27]
123251660: LOW QUALITY PROTEIN: growth-regulated alpha protein-like [K05505]
MALT1 (123252118): mucosa-associated lymphoid tissue lymphoma translocation protein 1 [K07369; EC 3.4.22.-]
123252152: interleukin-8-like [K10030]
NFKB1 (123252239): nuclear factor NF-kappa-B p105 subunit [K02580]
TNFRSF11A (123252984): tumor necrosis factor receptor superfamily member 11A [K05147]
BTK (123253279): tyrosine-protein kinase BTK [K07370; EC 2.7.10.2]
XIAP (123253493): E3 ubiquitin-protein ligase XIAP isoform X1 [K04725; EC 2.3.2.27]
CD40LG (123253558): CD40 ligand [K03161]
EDA (123253714): ectodysplasin-A [K05480]
EDA2R (123253744): tumor necrosis factor receptor superfamily member 27 [K05163]
IKBKG (123253779): NF-kappa-B essential modulator [K07210]
IRAK1 (123253855): interleukin-1 receptor-associated kinase 1 [K04730; EC 2.7.11.1]
123254147: myeloid differentiation primary response protein MyD88 [K04729]
GADD45A (123255768): growth arrest and DNA damage-inducible protein GADD45 alpha isoform X1 [K04402]
PIDD1 (123256252): p53-induced death domain-containing protein 1 [K10130]

## Compounds on the reference map, across all species
Calcium cation; Diacylglycerol; D-myo-Inositol 1,4,5-trisphosphate

## Related pathways
Proteasome; Calcium signaling pathway; Cytokine-cytokine receptor interaction; Ubiquitin mediated proteolysis; Apoptosis; Osteoclast differentiation; Toll-like receptor signaling pathway; RIG-I-like receptor signaling pathway; T cell receptor signaling pathway; B cell receptor signaling pathway
